Biotin metabolism in Arthroderma benhamiae (strain ATCC MYA-4681 / CBS 112371)
Subsystem of Path2Models BMID000000141028, a genome-scale metabolic model of Arthroderma benhamiae (strain ATCC MYA-4681 / CBS 112371). It holds 10 reactions and 8 genes.
The model assigns no subsystems; reactions are grouped by the KEGG pathway of their KEGG reaction, so a group may be only a fragment of its pathway. Arrows are two-way because the pipeline did not curate directions.

- H(+) + AMP + Holo-[carboxylase] <=> biotinyl-5'-AMP + Apo-[carboxylase] in the intracellular. Biotinyl-5'-AMP:apo-[carboxylase] ligase (AMP-forming) (EC 6.3.4.10, 6.3.4.11, 6.3.4.15, 6.3.4.9), encoded by ARB_05148.
- H(+) + ATP + biotin <=> diphosphate(3-) + biotinyl-5'-AMP in the intracellular. biotin:CoA ligase (AMP-forming) (EC 6.2.1.11, 6.3.4.10, 6.3.4.11, 6.3.4.15, 6.3.4.9), encoded by ARB_05148.
- 2 H(+) + dethiobiotin(1-) + 2 S-adenosyl-L-methionine + 2 e(-) + a sulfur acceptor <=> biotin + 2 5'-deoxyadenosine + 2 L-methionine zwitterion in the intracellular. dethiobiotin:sulfur sulfurtransferase (EC 2.8.1.6), encoded by ARB_01947.
- H(+) + NADPH + 3-Ketoglutaryl-[acp] methyl ester <=> NADP(+) + 3-Hydroxyglutaryl-[acp] methyl ester in the intracellular. 3-hydroxyglutaryl-[acp]-methyl-ester:NADP+ oxidoreductase (EC 1.1.1.100), encoded by ARB_02065 or ARB_05487.
- H(+) + NADPH + 3-Ketopimeloyl-[acp] methyl ester <=> NADP(+) + 3-Hydroxypimeloyl-[acp] methyl ester in the intracellular. 3-hydroxypimeloyl-[acp]-methyl-ester:NADP+ oxidoreductase (EC 1.1.1.100), encoded by ARB_02065 or ARB_05487.
- 8-amino-7-oxononanoic acid zwitterion + S-adenosyl-L-methionine <=> 7,8-diaminononanoate cation + S-adenosyl-4-methylthio-2-oxobutanoate in the intracellular. S-Adenosyl-L-methionine:8-amino-7-oxononanoate aminotransferase (EC 2.6.1.62), encoded by ARB_01948.
- H(+) + L-alanine zwitterion + pimeloyl-CoA(5-) <=> 8-amino-7-oxononanoic acid zwitterion + CoA + CO(2) in the intracellular. 6-Carboxyhexanoyl-CoA:L-alanine C-carboxyhexanoyltransferase (decarboxylating) (EC 2.3.1.47), encoded by ARB_01524 or ARB_01949.
- 8-amino-7-oxononanoic acid zwitterion + CO(2) + holo-[acyl-carrier protein] <=> Pimelyl-[acyl-carrier protein] + L-alanine zwitterion in the intracellular. RXN-11484.c (EC 2.3.1.47), encoded by ARB_01524 or ARB_01949.
- CO(2) + holo-[acyl-carrier protein] + 3-Ketopimeloyl-[acp] methyl ester <=> carboxyacetyl-[acyl-carrier protein] + Glutaryl-[acp] methyl ester in the intracellular. glutaryl-[acp]-methyl-ester:malonyl-[acyl-carrier protein] C-acyltransferase (decarboxylating) (EC 2.3.1.179, 2.3.1.41), encoded by ARB_03850.
- CO(2) + holo-[acyl-carrier protein] + 3-Ketoglutaryl-[acp] methyl ester <=> carboxyacetyl-[acyl-carrier protein] + Malonyl-[acp] methyl ester in the intracellular. malonyl-[acyl-carrier protein]-methyl-ester:malonyl-[acyl-carrier protein] C-acyltransferase (EC 2.3.1.179, 2.3.1.41), encoded by ARB_03850.

Genes: ARB_05148, ARB_01947, ARB_01948, ARB_01524, ARB_01949, ARB_02065, ARB_05487, ARB_03850